1,4-dihydroxy-2-naphthoate biosynthesis in Salegentibacter agarivorans

Class: Quinol/quinone metabolism. Proteins placed by automatic annotation (unreviewed entries).

Sub-pathway: 1,4-dihydroxy-2-naphthoate from chorismate
Step 2 of 7: 2-succinyl-5-enolpyruvyl-6-hydroxy-3-cyclohexene-1-carboxylic-acid synthase (EC 2.2.1.9). Genes: menD (SAMN04488033_101266, A0A1I2K0K2)
  isochorismate + 2-oxoglutarate + H(+) = 5-enolpyruvoyl-6-hydroxy-2-succinyl-cyclohex-3-ene-1-carboxylate + CO2 [RHEA:25593]
Step 6 of 7: 1,4-dihydroxy-2-naphthoyl-CoA synthase (EC 4.1.3.36). Genes: menB (SAMN04488033_101270, A0A1I2K067)
  2-succinylbenzoyl-CoA + H(+) = 1,4-dihydroxy-2-naphthoyl-CoA + H2O [RHEA:26562]
